Tetrahydrofolate biosynthesis in Gimesia algae

Class: Cofactor biosynthesis. Proteins placed by automatic annotation (unreviewed entries).

Sub-pathway: 2-amino-4-hydroxy-6-hydroxymethyl-7,8-dihydropteridine diphosphate from 7,8-dihydroneopterin triphosphate
Step 3 of 4: dihydroneopterin aldolase (EC 4.1.2.25). Genes: folX (Pan161_06840, A0A517V7U8)
  7,8-dihydroneopterin = 6-hydroxymethyl-7,8-dihydropterin + glycolaldehyde [RHEA:10540]

Sub-pathway: 7,8-dihydrofolate from 2-amino-4-hydroxy-6-hydroxymethyl-7,8-dihydropteridine diphosphate and 4-aminobenzoate
Step 1 of 2: dihydropteroate synthase (EC 2.5.1.15). Genes: folP (Pan161_50280, A0A517VK03)
  (7,8-dihydropterin-6-yl)methyl diphosphate + 4-aminobenzoate = 7,8-dihydropteroate + diphosphate [RHEA:19949]

Not placed at a step:
Other members. Genes: folK_1 (Pan161_06830, A0A517V7S4), folK_2 (Pan161_43560, A0A517VI73)
